Organism: Oryza sativa ssp. indica
Source: MapMan bin assignment (PLAZA 5.0)

Genes assigned to this bin (1):
- OsR498G0307311600.01

MapMan bin: Protein biosynthesis > organelle machinery > plastidial ribosome > large ribosomal subunit proteome > component psRPL18
Identifier: 17.7.2.1.16
Parent bin: Protein biosynthesis > organelle machinery > plastidial ribosome > large ribosomal subunit proteome
